# Cadherin signaling - Daphnia carinata
KEGG pathway dcar04519
Organism: Daphnia carinata (Eukaryotes > Animals > other Arthropods > Crustaceans)
Projected from a reference pathway through KEGG orthologs, so not all of it need apply to this organism.
Only part of this genome's gene assignments is listed here.

[Interactions and regulation (reference wiring, genes placed by orthology)]
  The complex of Abi + HSPC300 + Sra-1 activates Arpc4 group (Arpc4, Arpc1, Arp3, Arpc2).
  p120ctn inhibits Rho1.
  Rho1 activates 130690246 [ROCK1].
  alpha-Cat binds Actn.
  alpha-Cat activates Mer.
  lic activates 130699095 [P38] by phosphorylation.
  Egfr indirectly activates Ras64B/Ras85D.
  The complex of Abi + HSPC300 + Sra-1 activates Arpc4 group.
  Cad99C binds the complex of 130689438 [LHFPL] + 130693549 [TMIE] + Cib2.
  Sans binds 130691969 [MYO7A].
  stan binds the complex of stan + Vang.
  DAAM dissociates from Rho1.
  Rho1 indirectly activates bsk.

[Genes]
  130685300: frizzled 1/7 [K02432]
  Egfr (130698241): epidermal growth factor receptor [K04361; EC 2.7.10.1]
  130695825: fibroblast growth factor receptor 1 [K04362; EC 2.7.10.1]
  rl (130693527): mitogen-activated protein kinase 1/3 [K04371; EC 2.7.11.24]
  Cdc42 (130690893): cell division control protein 42 [K04393]
  lic (130688554): mitogen-activated protein kinase kinase 3 [K04432; EC 2.7.12.2]
  bsk (130703690): mitogen-activated protein kinase 8/9/10 (c-Jun N-terminal kinase) [K04440; EC 2.7.11.24]
  130699095: p38 MAP kinase [K04441; EC 2.7.11.24]
  Vang (130695365): vang-like [K04510]
  DAAM (130692207): dishevelled associated activator of morphogenesis [K04512]
  Rho1 (130689765): Ras homolog gene family, member A [K04513]
  130690246: Rho-associated protein kinase 1 [K04514; EC 2.7.11.39]
  stan (130686976): cadherin EGF LAG seven-pass G-type receptor 1 [K04600]
  alpha-Cat (130699338): catenin alpha [K05691]
  Actn (130685223): actinin alpha 1/4 [K05699]
  ena (130699216): enabled [K05746]
  Sra-1 (130703914): cytoplasmic FMR1 interacting protein [K05749]
  Abi (130693220): abl interactor 2 [K05751]
  HSPC300 (130685769): chromosome 3 open reading frame 10 [K05752]
  Arpc4 (130686579): actin related protein 2/3 complex, subunit 4 [K05755]
  Arpc1 (130685736): actin related protein 2/3 complex, subunit 1A/1B [K05757]
  Arpc2 (130702995): actin related protein 2/3 complex, subunit 2 [K05758]
  130686443: MAGUK p55 subfamily member 5 [K06091]
  aph-1 (130702143): gamma-secretase subunit APH-1 [K06172]
  14-3-3epsilon (130696077): 14-3-3 protein epsilon [K06630]
  Ras85D (130694811): GTPase KRas [K07827]
  Ras64B (130702534): Ras-related protein R-Ras2 [K07830]
  130690142: casein kinase 1, alpha [K08957; EC 2.7.11.1]
  130691969: myosin VIIa [K10359]
  14-3-3zeta (130687377): 14-3-3 protein beta/theta/zeta [K16197]
  Cad99C (130703607): protocadherin-15 [K16500]
  Mer (130691251): merlin [K16684]
  Arp3 (130691777): actin-related protein 3 [K18584]
  Sans (130688196): Usher syndrome type-1G protein [K21878]
  p120ctn (130695330): catenin delta-2 [K23491]
  Cib2 (130701323): calcium and integrin-binding protein 2 [K23837]
  130689438: LHFPL tetraspan subfamily member protein [K23893]
  130693549: transmembrane inner ear expressed protein [K23907]
